Protein modification > phosphorylation > TKL protein kinase superfamily > receptor-like protein kinase (RLCK-IV)
Brassica napus, MapMan bin assignment (PLAZA 5.0)

Identifier: 18.4.1.34
Parent bin: Protein modification > phosphorylation > TKL protein kinase superfamily

Genes assigned to this bin (8):
- A03p44810
- A09p00580
- A09p10270
- A10p15340
- C03p55670
- C09p00280
- C09p12210
- C09p51110
